Organism: Desulfurivibrio alkaliphilus AHT 2. Proteins placed by automatic annotation (unreviewed entries).

Member: 6-carboxytetrahydropterin synthase (EC 4.1.2.50). Genes: DaAHT2_0938 (D6Z266)
  7,8-dihydroneopterin 3'-triphosphate + H2O = 6-carboxy-5,6,7,8-tetrahydropterin + triphosphate + acetaldehyde + 2 H(+) [RHEA:27966]
Member: 7-carboxy-7-deazaguanine synthase (EC 4.3.99.3). Genes: queE (DaAHT2_0939, D6Z267)
  6-carboxy-5,6,7,8-tetrahydropterin + H(+) = 7-carboxy-7-carbaguanine + NH4(+) [RHEA:27974]
Member: 7-cyano-7-deazaguanine synthase (EC 6.3.4.20). Genes: queC (DaAHT2_2366, D6Z744)
  7-carboxy-7-carbaguanine + NH4(+) + 2 ATP = 7-cyano-7-carbaguanine + 2 AMP + 2 diphosphate + 2 H(+) [RHEA:27982]

Pathway: 7-cyano-7-deazaguanine biosynthesis (purine metabolism) in Desulfurivibrio alkaliphilus AHT 2.
